Coenzyme A biosynthesis in Bifidobacterium italicum

Class: Cofactor biosynthesis. Proteins placed by automatic annotation (unreviewed entries).

Sub-pathway: CoA from (R)-pantothenate
Step 1 of 5: pantothenate kinase (EC 2.7.1.33). Genes: coaX (B1400_0193, A0A2A2ELF0)
  (R)-pantothenate + ATP = (R)-4'-phosphopantothenate + ADP + H(+) [RHEA:16373]
Step 4 of 5: pantetheine-phosphate adenylyltransferase (EC 2.7.7.3). Genes: coaD (B1400_0611, A0A2A2EKD5)
  (R)-4'-phosphopantetheine + ATP + H(+) = 3'-dephospho-CoA + diphosphate [RHEA:19801]
Step 5 of 5: dephospho-CoA kinase (EC 2.7.1.24). Genes: coaE (B1400_1371, A0A2A2EI68)
  3'-dephospho-CoA + ATP = ADP + CoA + H(+) [RHEA:18245]
